Organism: Rugosimonospora africana. Proteins placed by automatic annotation (unreviewed entries).

Sub-pathway: NH(3) and pyruvate from L-alanine
Step 1 of 1: alanine dehydrogenase (EC 1.4.1.1). Genes: Raf01_74050 (A0A8J3QYI8)
  L-alanine + NAD(+) + H2O = pyruvate + NH4(+) + NADH + H(+) [RHEA:18405]

Pathway: L-alanine degradation via dehydrogenase pathway (amino-acid degradation) in Rugosimonospora africana.
